Pathway: Two-component system - Halomonas chromatireducens
KEGG pathway hco02020
Organism: Halomonas chromatireducens (Prokaryotes > Bacteria > other Gammaproteobacteria > Halomonas)
Derived from the reference map by orthology, which does not show that the pathway is active here.
Class: Environmental Information Processing > Signal transduction

[Interactions and regulation (reference wiring, genes placed by orthology)]
- Orthophosphate is linked to phoR_2 (relation type not given).
- phoR_2 activates phoP_1/phoB_2 by phosphorylation.
- Nitrate/Nitrite is linked to narX (relation type not given).
- narX activates degU_1/narL_2/narL_3 by phosphorylation.
- degU_1/narL_2/narL_3 induces expression of narG, narY and narI.
- rstB_2 activates rstA by phosphorylation.
- barA_3 activates uvrY by phosphorylation.
- baeS activates baeR by phosphorylation.
- Potassium cation activates kdpD.
- kdpD activates kdpE by phosphorylation.
- Nitrogen is linked to glnL (relation type not given).
- glnL activates glnG_1 by phosphorylation.
- glnG_1 induces expression of glnA_1 group (glnA_1, puuA_1, puuA_2, glnA_2).
- Succinate/(S)-Malate/L-Aspartate is linked to dctB_1 (relation type not given).
- dctB_1 activates dctD_1 by phosphorylation.
- glrK_1 activates the complex of qseF + rpoN by phosphorylation.
- The complex of cheA + tar_4 group (tar_4, aer, tap_1, tar_3, tsr_3, trg_3, tsr_1, tsr_2, mcp1, tar_1, tar_2, trg_1, trg_2, tap_3, tap_5) + cheW activates cheY and cheB/cheR2_1/cheR2_2 by phosphorylation.
- cheB/cheR2_1/cheR2_2 inhibits tar_4 group by demethylation.
- cheR/cheR2_1/cheR2_2 activates tar_4 group by methylation.
- regB activates regA by phosphorylation.
- regA induces expression of petA, petB, fbcH, LOKO_00678 [ccoN], LOKO_00676 [ccoQ], ccoP2_1, cydA and appB.

[Genes]
- maeA (LOKO_02996): NAD-dependent malic enzyme [K00027; EC 1.1.1.38]
- narG (LOKO_01732): Respiratory nitrate reductase 1 alpha chain [K00370; EC 1.7.5.1, 1.7.99.-]
- narY (LOKO_01733): Respiratory nitrate reductase 2 beta chain [K00371; EC 1.7.5.1, 1.7.99.-]
- narI (LOKO_01735): Respiratory nitrate reductase 1 gamma chain [K00374; EC 1.7.5.1, 1.7.99.-]
- LOKO_00678: hypothetical protein [K00404; EC 7.1.1.9]
- ccoP2_1 (LOKO_00675): cytochrome c oxidase cbb3-type subunit III [K00406]
- LOKO_00676: Cbb3-type cytochrome oxidase component FixQ [K00407]
- petA (LOKO_00493): Ubiquinol-cytochrome c reductase iron-sulfur subunit [K00411; EC 7.1.1.8]
- petB (LOKO_00494): ubiquinol-cytochrome c reductase cytochrome b subunit [K00412]
- fbcH (LOKO_00495): ubiquinol-cytochrome c reductase cytochrome c1 subunit [K00413]
- cydA (LOKO_01046): Cytochrome bd ubiquinol oxidase subunit 1 [K00425; EC 7.1.1.7]
- appB (LOKO_01047): Cytochrome bd-II ubiquinol oxidase subunit 2 [K00426; EC 7.1.1.7]
- cheR (LOKO_02764): Chemotaxis protein methyltransferase [K00575; EC 2.1.1.80]
- thlA_1 (LOKO_02577): Acetyl-CoA acetyltransferase [K00626; EC 2.3.1.9]
- pcaF_2 (LOKO_03382): Beta-ketoadipyl-CoA thiolase [K00626; EC 2.3.1.9]
- thlA_2 (LOKO_03413): Acetyl-CoA acetyltransferase [K00626; EC 2.3.1.9]
- bktB (LOKO_03638): Beta-ketothiolase BktB [K00626; EC 2.3.1.9]
- glnD (LOKO_02983): Bifunctional uridylyltransferase/uridylyl-removing enzyme [K00990; EC 2.7.7.59]
- atoD (LOKO_02616): Acetate CoA-transferase subunit alpha [K01034; EC 2.8.3.8, 2.8.3.9]
- wecB (LOKO_01398): UDP-N-acetylglucosamine 2-epimerase [K01791; EC 5.1.3.14]
- glnA_1 (LOKO_00022): Glutamine synthetase [K01915; EC 6.3.1.2]
- puuA_1 (LOKO_01143): Gamma-glutamylputrescine synthetase PuuA [K01915; EC 6.3.1.2]
- puuA_2 (LOKO_02564): Gamma-glutamylputrescine synthetase PuuA [K01915; EC 6.3.1.2]
- glnA_2 (LOKO_03033): Glutamine synthetase [K01915; EC 6.3.1.2]
- pstS_1 (LOKO_03093): Phosphate-binding protein PstS precursor [K02040]
- pstS_2 (LOKO_03103): Phosphate-binding protein PstS precursor [K02040]
- atoE (LOKO_03169): short-chain fatty acids transporter [K02106]
- ctaA (LOKO_03312): Heme A synthase [K02259; EC 1.17.99.9]
- LOKO_03247: flagellar basal body P-ring biosynthesis protein FlgA [K02279]
- outD (LOKO_03248): pilus assembly protein CpaC [K02280]
- LOKO_03251: Putative conjugal transfer protein [K02283; EC 7.4.2.8]
- dnaA (LOKO_01086): chromosomal replication initiator protein [K02313]
- flhC (LOKO_02772): flagellar transcriptional activator FlhC [K02402]
- flhD (LOKO_02773): flagellar transcriptional activator FlhD [K02403]
- fliA (LOKO_02754): RNA polymerase sigma factor FliA [K02405]
- fliC2_1 (LOKO_02792): flagellin [K02406]
- fliC2_2 (LOKO_02793): flagellin [K02406]
- pomA (LOKO_02751): chemotaxis protein MotA [K02556]
- motA (LOKO_02771): chemotaxis protein MotA [K02556]
- rpoN (LOKO_01151): RNA polymerase sigma-54 factor [K03092]
- tsr_1 (LOKO_00209): methyl-accepting chemotaxis protein [K03406]
- tsr_2 (LOKO_01487): methyl-accepting chemotaxis protein [K03406]
- mcp1 (LOKO_02135): methyl-accepting chemotaxis protein [K03406]
- tar_1 (LOKO_02251): methyl-accepting chemotaxis protein [K03406]
- tar_2 (LOKO_02559): methyl-accepting chemotaxis protein [K03406]
- trg_1 (LOKO_02766): methyl-accepting chemotaxis protein [K03406]
- trg_2 (LOKO_02788): methyl-accepting chemotaxis protein [K03406]
- tap_3 (LOKO_03235): methyl-accepting chemotaxis protein [K03406]
- tap_5 (LOKO_03540): methyl-accepting chemotaxis protein [K03406]
- cheA (LOKO_02769): Chemotaxis protein CheA [K03407; EC 2.7.13.3]
- cheW (LOKO_02768): purine-binding chemotaxis protein CheW [K03408]
- cheB (LOKO_02763): Chemotaxis response regulator protein-glutamate methylesterase [K03412; EC 3.1.1.61, 3.5.1.44]
- cheY (LOKO_02761): two-component system, chemotaxis family, chemotaxis protein CheY [K03413]
- tar_4 (LOKO_02765): aerotaxis receptor [K03776]
- aer (LOKO_03483): aerotaxis receptor [K03776]
- tap_1 (LOKO_00336): methyl-accepting chemotaxis protein I, serine sensor receptor [K05874]
- tar_3 (LOKO_02762): methyl-accepting chemotaxis protein I, serine sensor receptor [K05874]
- tsr_3 (LOKO_02767): methyl-accepting chemotaxis protein I, serine sensor receptor [K05874]
- trg_3 (LOKO_03649): methyl-accepting chemotaxis protein I, serine sensor receptor [K05874]
- pucM (LOKO_01837): 5-hydroxyisourate hydrolase [K07127; EC 3.5.2.17]
- yedY (LOKO_01052): methionine sulfoxide reductase catalytic subunit [K07147; EC 1.8.-.-]
- phoR_2 (LOKO_03098): Phosphate regulon sensor protein PhoR [K07636; EC 2.7.13.3]
- rstB_2 (LOKO_03341): Sensor protein RstB [K07639; EC 2.7.13.3]
- baeS (LOKO_00489): Signal transduction histidine-protein kinase BaeS [K07642; EC 2.7.13.3]
- kdpD (LOKO_02520): Sensor protein KdpD [K07646; EC 2.7.13.3]
- phoP_1 (LOKO_01338): two-component system, OmpR family, phosphate regulon response regulator PhoB [K07657]
- phoB_2 (LOKO_03099): two-component system, OmpR family, phosphate regulon response regulator PhoB [K07657]
- rstA (LOKO_03342): two-component system, OmpR family, response regulator RstA [K07661]
- baeR (LOKO_00490): two-component system, OmpR family, response regulator BaeR [K07664]
- kdpE (LOKO_02519): two-component system, OmpR family, KDP operon response regulator KdpE [K07667]
- narX (LOKO_01730): Nitrate/nitrite sensor protein NarX [K07673; EC 2.7.13.3]
- barA_3 (LOKO_02159): Signal transduction histidine-protein kinase BarA [K07678; EC 2.7.13.3]
- degU_1 (LOKO_01521): two-component system, NarL family, nitrate/nitrite response regulator NarL [K07684]
- narL_2 (LOKO_01729): two-component system, NarL family, nitrate/nitrite response regulator NarL [K07684]
- narL_3 (LOKO_01959): two-component system, NarL family, nitrate/nitrite response regulator NarL [K07684]
- uvrY (LOKO_00927): two-component system, NarL family, invasion response regulator UvrY [K07689]
- glnL (LOKO_00024): Nitrogen regulation protein NR(II) [K07708; EC 2.7.13.3]
- glrK_1 (LOKO_00536): Sensor histidine kinase GlrK [K07711; EC 2.7.13.3]
- glnG_1 (LOKO_00025): two-component system, NtrC family, nitrogen regulation response regulator GlnG [K07712]
- zraR_2 (LOKO_03407): two-component system, NtrC family, response regulator HydG [K07713]
- qseF (LOKO_02853): two-component system, NtrC family, response regulator GlrR [K07715]
- LOKO_00020: Tripartite tricarboxylate transporter TctA family protein [K07793]
- LOKO_00397: Tripartite tricarboxylate transporter TctA family protein [K07793]
- LOKO_02877: Tripartite tricarboxylate transporter TctB family protein [K07794]
- ddpX (LOKO_00357): D-alanyl-D-alanine dipeptidase [K08641; EC 3.4.13.22]
- dctB_1 (LOKO_00062): C4-dicarboxylate transport sensor protein DctB [K10125; EC 2.7.13.3]
- dctD_1 (LOKO_00061): two-component system, NtrC family, C4-dicarboxylate transport response regulator DctD [K10126]
- des (LOKO_02828): Fatty acid desaturase [K10255; EC 1.14.19.23, 1.14.19.45]
- yiaO_1 (LOKO_00323): 2,3-diketo-L-gulonate-binding periplasmic protein YiaO precursor [K11688]
- LOKO_00972: Bacterial extracellular solute-binding protein, family 7 [K11688]
- LOKO_03385: Monocarboxylate 2-oxoacid-binding periplasmic protein precursor [K11688]
- siaT_11 (LOKO_01644): Sialic acid TRAP transporter permease protein SiaT [K11689]
- LOKO_03036: Tripartite ATP-independent periplasmic transporter, DctQ component [K11689]
- LOKO_03182: Tripartite ATP-independent periplasmic transporter, DctQ component [K11689]
- LOKO_03367: Tripartite ATP-independent periplasmic transporter, DctQ component [K11689]
- LOKO_03514: Tripartite ATP-independent periplasmic transporter, DctQ component [K11689]
- siaT_2 (LOKO_00321): TRAP-type transport system large permease protein [K11690]
- siaT_3 (LOKO_00356): TRAP-type transport system large permease protein [K11690]
- siaT_4 (LOKO_00404): TRAP-type transport system large permease protein [K11690]
- siaT_6 (LOKO_00970): TRAP-type transport system large permease protein [K11690]
- siaT_7 (LOKO_01105): TRAP-type transport system large permease protein [K11690]
- siaT_8 (LOKO_01418): TRAP-type transport system large permease protein [K11690]
- siaT_9 (LOKO_01448): TRAP-type transport system large permease protein [K11690]
- siaT_12 (LOKO_01645): TRAP-type transport system large permease protein [K11690]
- siaT_15 (LOKO_02311): TRAP-type transport system large permease protein [K11690]
- siaT_16 (LOKO_02499): TRAP-type transport system large permease protein [K11690]
- siaT_17 (LOKO_03035): TRAP-type transport system large permease protein [K11690]
- siaT_18 (LOKO_03183): TRAP-type transport system large permease protein [K11690]
- siaT_19 (LOKO_03368): TRAP-type transport system large permease protein [K11690]
- siaT_20 (LOKO_03506): TRAP-type transport system large permease protein [K11690]
- siaT_21 (LOKO_03515): TRAP-type transport system large permease protein [K11690]
- siaT_22 (LOKO_03565): TRAP-type transport system large permease protein [K11690]
- siaT_23 (LOKO_03700): TRAP-type transport system large permease protein [K11690]
- tolC (LOKO_00711): outer membrane protein [K12340]
- cheR2_1 (LOKO_00619): Chemotaxis protein methyltransferase Cher2 [K13924; EC 2.1.1.80, 3.1.1.61]
- cheR2_2 (LOKO_03091): Chemotaxis protein methyltransferase Cher2 [K13924; EC 2.1.1.80, 3.1.1.61]
- regB (LOKO_00452): Sensor histidine kinase RegB [K15011; EC 2.7.13.3]
- regA (LOKO_00451): two-component system, response regulator RegA [K15012]
- etk (LOKO_00951): Tyrosine-protein kinase etk [K16692; EC 2.7.10.3]
- yedZ (LOKO_01053): methionine sulfoxide reductase heme-binding subunit [K17247]
- torS (LOKO_01821): Sensor protein TorS [K20975; EC 2.7.13.3]
- wzb (LOKO_00950): Low molecular weight protein-tyrosine-phosphatase wzb [K25307; EC 3.1.3.48]
- yfkJ (LOKO_01186): Low molecular weight protein-tyrosine-phosphatase YfkJ [K25307; EC 3.1.3.48]
